RNA polymerase - Marinobacter sp. JH2
KEGG pathway marj03020
Organism: Marinobacter sp. JH2 (Prokaryotes > Bacteria > other Gammaproteobacteria > Marinobacter)
Derived from the reference map by orthology, which does not show that the pathway is active here.
Class: Genetic Information Processing > Transcription

[Genes]
- rpoB (MARI_23220): DNA-directed RNA polymerase subunit beta [K03043; EC 2.7.7.6]
- rpoC (MARI_23210): DNA-directed RNA polymerase subunit beta' [K03046; EC 2.7.7.6]
- rpoA (MARI_22910): DNA-directed RNA polymerase subunit alpha [K03040; EC 2.7.7.6]
- rpoZ (MARI_23900): DNA-directed RNA polymerase subunit omega [K03060; EC 2.7.7.6]
